One subsystem of EMBL GEMs Syntrophobacter fumaroxidans MPOB, a genome-scale metabolic model of Syntrophobacter fumaroxidans MPOB: 122 reactions and 63 genes.
The model file names no subsystems; reactions are grouped by the subsystem or pathway that their identifiers have in BiGG, VMH, KEGG or MetaCyc, so a group may be only a fragment of its pathway.

1. 1,2 diacylglycerol transport via flipping (periplasm to cytoplasm, n-C16:1)
   1,2-Diacyl-sn-glycerol (dihexadec-9-enoyl, n-C16:1) [periplasm] → 1,2-Diacyl-sn-glycerol (dihexadec-9-enoyl, n-C16:1) [cytosol]

2. 2-Acyl-sn-glycero-3-phosphatidate (n-C16:1) transporter via facilitated diffusion (periplasm)
   2-hexadec-9-enoyl-sn-glycerol 3-phosphate [periplasm] → 2-hexadec-9-enoyl-sn-glycerol 3-phosphate [cytosol]

3. 2-Acyl-sn-glycero-3-phosphoethanolamine (n-C12:0) transporter via facilitated diffusion (periplasm)
   2-Acyl-sn-glycero-3-phosphoethanolamine (n-C12:0) [periplasm] → 2-Acyl-sn-glycero-3-phosphoethanolamine (n-C12:0) [cytosol]

4. 2-Acyl-sn-glycero-3-phosphoethanolamine (n-C14:0) transporter via facilitated diffusion (periplasm)
   2-Acyl-sn-glycero-3-phosphoethanolamine (n-C14:0) [periplasm] → 2-Acyl-sn-glycero-3-phosphoethanolamine (n-C14:0) [cytosol]

5. 2-Acyl-sn-glycero-3-phosphoethanolamine (n-C14:1) transporter via facilitated diffusion (periplasm)
   2-Acyl-sn-glycero-3-phosphoethanolamine (n-C14:1) [periplasm] → 2-Acyl-sn-glycero-3-phosphoethanolamine (n-C14:1) [cytosol]

6. 2-Acyl-sn-glycero-3-phosphoethanolamine (n-C16:0) transporter via facilitated diffusion (periplasm)
   2-Acyl-sn-glycero-3-phosphoethanolamine (n-C16:0) [periplasm] → 2-Acyl-sn-glycero-3-phosphoethanolamine (n-C16:0) [cytosol]

7. 2-Acyl-sn-glycero-3-phosphoethanolamine (n-C18:0) transporter via facilitated diffusion (periplasm)
   2-Acyl-sn-glycero-3-phosphoethanolamine (n-C18:0) [periplasm] → 2-Acyl-sn-glycero-3-phosphoethanolamine (n-C18:0) [cytosol]

8. 2-Acyl-sn-glycero-3-phosphoethanolamine (n-C18:1) transporter via facilitated diffusion (periplasm)
   2-Acyl-sn-glycero-3-phosphoethanolamine (n-C18:1) [periplasm] → 2-Acyl-sn-glycero-3-phosphoethanolamine (n-C18:1) [cytosol]

9. 2-Acyl-sn-glycero-3-phosphoglycerol (n-C16:1) transporter via facilitated diffusion (periplasm)
   2-Acyl-sn-glycero-3-phosphoglycerol (n-C16:1) [periplasm] → 2-Acyl-sn-glycero-3-phosphoglycerol (n-C16:1) [cytosol]

10. D Glycerate 2 phosphate phosphate antiporter periplasm
   Phosphate [cytosol] + D-Glycerate 2-phosphate [periplasm] → D-Glycerate 2-phosphate [cytosol] + Phosphate [periplasm]

11. 3 Phospho D glycerate phosphate antiporter periplasm
   Phosphate [cytosol] + 3-Phospho-D-glycerate [periplasm] → 3-Phospho-D-glycerate [cytosol] + Phosphate [periplasm]

12. 4-hydroxybenzoaldehyde transport in via proton symport  (periplasm)
   H+ [periplasm] + 4-Hydroxybenzaldehyde [periplasm] → H+ [cytosol] + 4-Hydroxybenzaldehyde [cytosol]

13. 4 hydroxyphenylacetate transport in via proton symport periplasm
   H+ [periplasm] + 4-Hydroxyphenylacetate [periplasm] → H+ [cytosol] + 4-Hydroxyphenylacetate [cytosol]
   Genes: WP_011697558.1 or WP_049766325.1

14. 4-hydroxy-L-threonine transport
   H+ [periplasm] + 4-Hydroxy-L-threonine [periplasm] ⇌ 4-Hydroxy-L-threonine [cytosol] + H+ [cytosol]

15. Cisaconitate transport periplasm
   Cis-Aconitate [periplasm] → Cis-Aconitate [cytosol]

16. Na+/Acetate symport (periplasm)
   Acetate [periplasm] + Sodium [periplasm] ⇌ Acetate [cytosol] + Sodium [cytosol]

17. D-alanyl-D-alanine (DalaDala) transport via ABC system (periplasm)
   ATP [cytosol] + H2O [cytosol] + D-Alanyl-D-alanine [periplasm] → ADP [cytosol] + D-Alanyl-D-alanine [cytosol] + H+ [cytosol] + Phosphate [cytosol]

18. L-arginine transport via ABC system (periplasm), EC 3.6.3.21
   ATP [cytosol] + H2O [cytosol] + L-Arginine [periplasm] → ADP [cytosol] + L-Arginine [cytosol] + H+ [cytosol] + Phosphate [cytosol]
   Genes: WP_011697539.1 and WP_011697685.1

19. Arsenite transporter via sodium antiport (periplasm)
   Arsenite [cytosol] + Sodium [periplasm] → Sodium [cytosol] + Arsenite [periplasm]
   Genes: WP_011700397.1

20. Arsenite efflux via ATP hydrolysis (periplasm), EC 3.6.3.16
   Arsenite [cytosol] + ATP [cytosol] + H2O [cytosol] → ADP [cytosol] + H+ [cytosol] + Phosphate [cytosol] + Arsenite [periplasm]
   Genes: WP_011698904.1

21. L-aspartate transport via ABC system (periplasm), EC 3.6.3.21
   ATP [cytosol] + H2O [cytosol] + L-Aspartate [periplasm] → ADP [cytosol] + L-Aspartate [cytosol] + H+ [cytosol] + Phosphate [cytosol]
   Genes: WP_011699961.1 and WP_011699962.1 and WP_011699963.1 and WP_011699964.1

22. L-asparate transport via proton symport (3 H) (periplasm)
   L-Aspartate [periplasm] + 3 H+ [periplasm] → L-Aspartate [cytosol] + 3 H+ [cytosol]
   Genes: WP_011697460.1 or WP_011700775.1

23. Butanesulfonate transport via ABC system (periplasm)
   ATP [cytosol] + H2O [cytosol] + Butanesulfonate [periplasm] → ADP [cytosol] + Butanesulfonate [cytosol] + H+ [cytosol] + Phosphate [cytosol]
   Genes: WP_011698499.1 and WP_011700731.1 and WP_083763998.1

24. Butyrate transport via proton symport, reversible (periplasm)
   Butyrate (n-C4:0) [periplasm] + H+ [periplasm] ⇌ Butyrate (n-C4:0) [cytosol] + H+ [cytosol]

25. Benzoate transport in via proton symport (periplasm)
   H+ [periplasm] + Benzoate [periplasm] → H+ [cytosol] + Benzoate [cytosol]
   Genes: WP_011700246.1

26. Calcium transport via ABC system (periplasm), EC 3.6.3.8
   ATP [cytosol] + H2O [cytosol] + Calcium [periplasm] → ADP [cytosol] + Calcium [cytosol] + H+ [cytosol] + Phosphate [cytosol]
   Genes: WP_011697983.1

27. CO2 transporter via diffusion (periplasm)
   CO2 [periplasm] ⇌ CO2 [cytosol]
   Genes: none (spontaneous)

28. P-cresol transport out via proton antiport (periplasm)
   P-Cresol [cytosol] + H+ [periplasm] → H+ [cytosol] + P-Cresol [periplasm]

29. L-carnitine transport via ABC system (periplasm)
   ATP [cytosol] + H2O [cytosol] + L-Carnitine [periplasm] → ADP [cytosol] + L-Carnitine [cytosol] + H+ [cytosol] + Phosphate [cytosol]

30. L-carnitine outward transport (H+ antiport)
   L-Carnitine [periplasm] + H+ [periplasm] ⇌ L-Carnitine [cytosol] + H+ [cytosol]
   Genes: WP_041439504.1

31. D-carnitine transport via ABC system (periplasm)
   ATP [cytosol] + H2O [cytosol] + D-Carnitine [periplasm] → ADP [cytosol] + D-Carnitine [cytosol] + H+ [cytosol] + Phosphate [cytosol]

32. D-carnitine outward transport (H+ antiport)
   D-Carnitine [periplasm] + H+ [periplasm] ⇌ D-Carnitine [cytosol] + H+ [cytosol]
   Genes: WP_041439504.1

33. D-alanine transport in via proton symport (periplasm)
   D-Alanine [periplasm] + H+ [periplasm] → D-Alanine [cytosol] + H+ [cytosol]

34. D-arabinose transport via proton symport (periplasm)
   H+ [periplasm] + D Arabinose [periplasm] → H+ [cytosol] + D Arabinose [cytosol]
   Genes: WP_011698087.1

35. Deoxy D ribose transport via proton symport periplasm
   H+ [periplasm] + Deoxyribose [periplasm] ⇌ H+ [cytosol] + Deoxyribose [cytosol]

36. Ethanesulfonate transport via ABC system (periplasm)
   ATP [cytosol] + H2O [cytosol] + Ethanesulfonate [periplasm] → ADP [cytosol] + Ethanesulfonate [cytosol] + H+ [cytosol] + Phosphate [cytosol]
   Genes: (WP_011698499.1 and WP_011700731.1 and WP_083763998.1) or (WP_011700288.1 and WP_011700729.1 and WP_083764108.1)

37. Ethanol reversible transport via diffusion (periplasm)
   Ethanol [periplasm] ⇌ Ethanol [cytosol]
   Genes: none (spontaneous)

38. Fatty-acid--CoA ligase (isovalerate transport via vectoral Co-A coupling)
   ATP [cytosol] + Coenzyme A [cytosol] + H+ [periplasm] + 3-Methylbutanoic acid [periplasm] → AMP [cytosol] + H+ [cytosol] + Diphosphate [cytosol] + Isovaleryl-CoA [cytosol]

39. Formaldehyde transport via diffusion (periplasm)
   Formaldehyde [periplasm] ⇌ Formaldehyde [cytosol]
   Genes: none (spontaneous)

40. Iron (II) transport via ABC system (GTP) (periplasm)
   GTP [cytosol] + H2O [cytosol] + Fe2+ [periplasm] → Fe2+ [cytosol] + GDP [cytosol] + H+ [cytosol] + Phosphate [cytosol]
   Genes: WP_011699372.1

41. Iron (III) transport via ABC system (GTP) (periplasm)
   GTP [cytosol] + H2O [cytosol] + Fe3+ [periplasm] → Fe3+ [cytosol] + GDP [cytosol] + H+ [cytosol] + Phosphate [cytosol]
   Genes: WP_011699372.1

42. Enterochelin transport2 via ABC system periplasm
   ATP [cytosol] + Enterochelin [cytosol] + H2O [cytosol] → ADP [cytosol] + H+ [cytosol] + Phosphate [cytosol] + Enterochelin [periplasm]
   Genes: WP_011700810.1

43. Formamide transport
   Formamide [cytosol] ⇌ Formamide [periplasm]

44. Fumarate transport via proton symport (3 H) (periplasm)
   Fumarate [periplasm] + 3 H+ [periplasm] → Fumarate [cytosol] + 3 H+ [cytosol]
   Genes: WP_011697460.1 or WP_011700775.1

45. Succinate:fumarate antiporter (periplasm)
   Succinate [cytosol] + Fumarate [periplasm] ⇌ Fumarate [cytosol] + Succinate [periplasm]
   Genes: WP_011697460.1 or WP_011700775.1

46. Succintate transport via proton symport (3 H) (periplasm)
   3 H+ [periplasm] + Succinate [periplasm] → 3 H+ [cytosol] + Succinate [cytosol]
   Genes: WP_011697460.1 or WP_011700775.1

47. Succinate transport out via proton antiport (periplasm)
   Succinate [cytosol] + H+ [periplasm] → H+ [cytosol] + Succinate [periplasm]

48. L-glutamate transport via ABC system (periplasm), EC 3.6.3.21
   ATP [cytosol] + H2O [cytosol] + L-Glutamate [periplasm] → ADP [cytosol] + L-Glutamate [cytosol] + H+ [cytosol] + Phosphate [cytosol]
   Genes: WP_011699961.1 and WP_011699962.1 and WP_011699963.1 and WP_011699964.1

49. L-glutamate transport via proton symport, reversible (periplasm)
   L-Glutamate [periplasm] + H+ [periplasm] ⇌ L-Glutamate [cytosol] + H+ [cytosol]

50. Glycerol-3-phosphate : phosphate antiporter (periplasm)
   Phosphate [cytosol] + Glycerol 3-phosphate [periplasm] → Glycerol 3-phosphate [cytosol] + Phosphate [periplasm]

51. Glycolate transport via proton symport, reversible (periplasm)
   Glycolate [periplasm] + H+ [periplasm] ⇌ Glycolate [cytosol] + H+ [cytosol]
   Genes: WP_011699721.1

52. Glycerol transport via channel (periplasm)
   Glycerol [cytosol] ⇌ Glycerol [periplasm]
   Genes: none (spontaneous)

53. Guanine transport via diffusion (periplasm)
   Guanine [periplasm] ⇌ Guanine [cytosol]

54. H2O transport via diffusion (periplasm)
   H2O [periplasm] ⇌ H2O [cytosol]
   Genes: WP_011698886.1 (can also be spontaneous)

55. Hydrogen transport diffusion (periplasm)
   H2 [periplasm] ⇌ H2 [cytosol]
   Genes: none (spontaneous)

56. L-histidine transport via ABC system (periplasm), EC 3.6.3.21
   ATP [cytosol] + H2O [cytosol] + L-Histidine [periplasm] → ADP [cytosol] + H+ [cytosol] + L-Histidine [cytosol] + Phosphate [cytosol]
   Genes: WP_011697539.1 and WP_011697685.1

57. Hypoxanthine transport (periplasm)
   Hypoxanthine [periplasm] ⇌ Hypoxanthine [cytosol]

58. ICITt kt
   H+ [periplasm] + Isocitrate [periplasm] ⇌ H+ [cytosol] + Isocitrate [cytosol]

59. L-isoleucine transport via ABC system (periplasm)
   ATP [cytosol] + H2O [cytosol] + L-Isoleucine [periplasm] → ADP [cytosol] + H+ [cytosol] + L-Isoleucine [cytosol] + Phosphate [cytosol]
   Genes: (WP_011697184.1 and WP_011697705.1 and WP_011697706.1 and WP_011698991.1 and WP_011699900.1) or (WP_011697188.1 and WP_011697705.1 and WP_011697706.1 and WP_011699899.1 and WP_011699900.1) or (WP_011697258.1 and WP_011698536.1 and WP_011698538.1 and WP_011700851.1 and WP_083764002.1) or (WP_011697705.1 and WP_011697706.1 and WP_011697708.1 and WP_011698991.1 and WP_011699900.1)

60. Isethionate transport via ABC system (periplasm)
   ATP [cytosol] + H2O [cytosol] + Isethionic acid [periplasm] → ADP [cytosol] + H+ [cytosol] + Isethionic acid [cytosol] + Phosphate [cytosol]
   Genes: (WP_011698499.1 and WP_011700731.1 and WP_083763998.1) or (WP_011700288.1 and WP_011700729.1 and WP_083764108.1)

61. KDO(2)-lipid IV A transport via ABC system (periplasm)
   ATP [cytosol] + H2O [cytosol] + KDO(2)-lipid IV(A) [cytosol] → ADP [cytosol] + H+ [cytosol] + Phosphate [cytosol] + KDO(2)-lipid IV(A) [periplasm]
   Genes: WP_011699461.1 or WP_011700350.1

62. L-leucine transport via ABC system (periplasm)
   ATP [cytosol] + H2O [cytosol] + L-Leucine [periplasm] → ADP [cytosol] + H+ [cytosol] + L-Leucine [cytosol] + Phosphate [cytosol]
   Genes: (WP_011697705.1 and WP_011697706.1 and WP_011697708.1 and WP_011699900.1) or (WP_011697184.1 and WP_011697705.1 and WP_011697706.1 and WP_011698991.1 and WP_011699900.1) or (WP_011697188.1 and WP_011697705.1 and WP_011697706.1 and WP_011699899.1 and WP_011699900.1) or (WP_011697258.1 and WP_011698536.1 and WP_011698538.1 and WP_011700851.1 and WP_083764002.1) or (WP_011697705.1 and WP_011697706.1 and WP_011697708.1 and WP_011698991.1 and WP_011699900.1)

63. L-lysine transport via ABC system (periplasm), EC 3.6.3.21
   ATP [cytosol] + H2O [cytosol] + L-Lysine [periplasm] → ADP [cytosol] + H+ [cytosol] + L-Lysine [cytosol] + Phosphate [cytosol]
   Genes: (WP_011697539.1 and WP_011697685.1) or (WP_011700686.1 and WP_011700687.1 and WP_011700688.1)

64. Malate transport via proton symport (3 H) (periplasm)
   3 H+ [periplasm] + L-Malate [periplasm] → 3 H+ [cytosol] + L-Malate [cytosol]
   Genes: WP_011697460.1 or WP_011700775.1

65. Methanol reversible transport via diffusion (periplasm)
   Methanol [periplasm] ⇌ Methanol [cytosol]
   Genes: none (spontaneous)

66. Manganese (Mn+2) transport in via proton symport (periplasm)
   H+ [periplasm] + Mn2+ [periplasm] → H+ [cytosol] + Mn2+ [cytosol]
   Genes: WP_011697512.1

67. Methanesulfonate transport via ABC system (periplasm)
   ATP [cytosol] + H2O [cytosol] + Methanesulfonate [periplasm] → ADP [cytosol] + H+ [cytosol] + Methanesulfonate [cytosol] + Phosphate [cytosol]
   Genes: (WP_011698499.1 and WP_011700731.1 and WP_083763998.1) or (WP_011700288.1 and WP_011700729.1 and WP_083764108.1)

68. Ammonium transport out via K+ antiport (periplasm)
   Potassium [cytosol] + Ammonium [periplasm] → Ammonium [cytosol] + Potassium [periplasm]
   Genes: WP_011697598.1

69. Nitrate transport in via proton symport (periplasm)
   H+ [periplasm] + Nitrate [periplasm] → H+ [cytosol] + Nitrate [cytosol]

70. Oxaloacetate transport via proton symport 2 H  periplasm
   2 H+ [periplasm] + Oxaloacetate [periplasm] → 2 H+ [cytosol] + Oxaloacetate [cytosol]

71. Phosphatidate transport via ABC system (n-C12:0, periplasm)
   ATP [cytosol] + H2O [cytosol] + 1,2-didodecanoyl-sn-glycerol 3-phosphate [cytosol] → ADP [cytosol] + H+ [cytosol] + Phosphate [cytosol] + 1,2-didodecanoyl-sn-glycerol 3-phosphate [periplasm]
   Genes: WP_011699461.1 or WP_011700350.1

72. Phosphatidate transport via ABC system (n-C14:0, periplasm)
   ATP [cytosol] + H2O [cytosol] + 1,2-ditetradecanoyl-sn-glycerol 3-phosphate [cytosol] → ADP [cytosol] + H+ [cytosol] + Phosphate [cytosol] + 1,2-ditetradecanoyl-sn-glycerol 3-phosphate [periplasm]
   Genes: WP_011699461.1 or WP_011700350.1

73. Phosphatidate transport via ABC system (n-C14:1, periplasm)
   ATP [cytosol] + H2O [cytosol] + 1,2-ditetradec-7-enoyl-sn-glycerol 3-phosphate [cytosol] → ADP [cytosol] + H+ [cytosol] + Phosphate [cytosol] + 1,2-ditetradec-7-enoyl-sn-glycerol 3-phosphate [periplasm]
   Genes: WP_011699461.1 or WP_011700350.1

74. Phosphatidate transport via ABC system (n-C16:0, periplasm)
   ATP [cytosol] + H2O [cytosol] + 1,2-dihexadecanoyl-sn-glycerol 3-phosphate [cytosol] → ADP [cytosol] + H+ [cytosol] + Phosphate [cytosol] + 1,2-dihexadecanoyl-sn-glycerol 3-phosphate [periplasm]
   Genes: WP_011699461.1 or WP_011700350.1

75. Phosphatidate transport via ABC system (n-C16:1, periplasm)
   ATP [cytosol] + H2O [cytosol] + 1,2-dihexadec-9-enoyl-sn-glycerol 3-phosphate [cytosol] → ADP [cytosol] + H+ [cytosol] + Phosphate [cytosol] + 1,2-dihexadec-9-enoyl-sn-glycerol 3-phosphate [periplasm]
   Genes: WP_011699461.1 or WP_011700350.1

76. Phosphatidate transport via ABC system (n-C18:0, periplasm)
   ATP [cytosol] + H2O [cytosol] + 1,2-dioctadecanoyl-sn-glycerol 3-phosphate [cytosol] → ADP [cytosol] + H+ [cytosol] + Phosphate [cytosol] + 1,2-dioctadecanoyl-sn-glycerol 3-phosphate [periplasm]
   Genes: WP_011699461.1 or WP_011700350.1

77. Phosphatidate transport via ABC system (n-C18:1, periplasm)
   ATP [cytosol] + H2O [cytosol] + 1,2-dioctadec-11-enoyl-sn-glycerol 3-phosphate [cytosol] → ADP [cytosol] + H+ [cytosol] + Phosphate [cytosol] + 1,2-dioctadec-11-enoyl-sn-glycerol 3-phosphate [periplasm]
   Genes: WP_011699461.1 or WP_011700350.1

78. Phenylacetic acid transport via sodium symport MSF
   Sodium [periplasm] + Phenylacetic acid [periplasm] ⇌ Sodium [cytosol] + Phenylacetic acid [cytosol]

79. Phosphatidylethanolamine transport via ABC system (n-C12:0, periplasm)
   ATP [cytosol] + H2O [cytosol] + Phosphatidylethanolamine (didodecanoyl, n-C12:0) [cytosol] → ADP [cytosol] + H+ [cytosol] + Phosphate [cytosol] + Phosphatidylethanolamine (didodecanoyl, n-C12:0) [periplasm]
   Genes: WP_011698715.1 or WP_011699461.1 or WP_011700350.1

80. Phosphatidylethanolamine transport via ABC system (n-C14:0, periplasm)
   ATP [cytosol] + H2O [cytosol] + Phosphatidylethanolamine (ditetradecanoyl, n-C14:0) [cytosol] → ADP [cytosol] + H+ [cytosol] + Phosphate [cytosol] + Phosphatidylethanolamine (ditetradecanoyl, n-C14:0) [periplasm]
   Genes: WP_011699461.1 or WP_011700350.1

81. Phosphatidylethanolamine transport via ABC system (n-C14:1, periplasm)
   ATP [cytosol] + H2O [cytosol] + Phosphatidylethanolamine (ditetradec-7-enoyl, n-C14:1) [cytosol] → ADP [cytosol] + H+ [cytosol] + Phosphate [cytosol] + Phosphatidylethanolamine (ditetradec-7-enoyl, n-C14:1) [periplasm]
   Genes: WP_011699461.1 or WP_011700350.1

82. Phosphatidylethanolamine transport via ABC system (n-C16:0, periplasm)
   ATP [cytosol] + H2O [cytosol] + Phosphatidylethanolamine (dihexadecanoyl, n-C16:0) [cytosol] → ADP [cytosol] + H+ [cytosol] + Phosphate [cytosol] + Phosphatidylethanolamine (dihexadecanoyl, n-C16:0) [periplasm]
   Genes: WP_011698715.1 or WP_011699461.1 or WP_011700350.1

83. Phosphatidylethanolamine transport via ABC system (n-C16:1, periplasm)
   ATP [cytosol] + H2O [cytosol] + Phosphatidylethanolamine (dihexadec-9enoyl, n-C16:1) [cytosol] → ADP [cytosol] + H+ [cytosol] + Phosphate [cytosol] + Phosphatidylethanolamine (dihexadec-9enoyl, n-C16:1) [periplasm]
   Genes: WP_011698715.1 or WP_011699461.1 or WP_011700350.1

84. Phosphatidylethanolamine transport via ABC system (n-C18:0, periplasm)
   ATP [cytosol] + H2O [cytosol] + Phosphatidylethanolamine (dioctadecanoyl, n-C18:0) [cytosol] → ADP [cytosol] + H+ [cytosol] + Phosphate [cytosol] + Phosphatidylethanolamine (dioctadecanoyl, n-C18:0) [periplasm]
   Genes: WP_011698715.1 or WP_011699461.1 or WP_011700350.1

85. Phosphatidylethanolamine transport via ABC system (n-C18:1, periplasm)
   ATP [cytosol] + H2O [cytosol] + Phosphatidylethanolamine (dioctadec-11-enoyl, n-C18:1) [cytosol] → ADP [cytosol] + H+ [cytosol] + Phosphate [cytosol] + Phosphatidylethanolamine (dioctadec-11-enoyl, n-C18:1) [periplasm]
   Genes: WP_011698715.1 or WP_011699461.1 or WP_011700350.1

86. Phosphatidylglycerol transport via ABC system (n-C12:0, periplasm)
   ATP [cytosol] + H2O [cytosol] + Phosphatidylglycerol (didodecanoyl, n-C12:0) [cytosol] → ADP [cytosol] + H+ [cytosol] + Phosphate [cytosol] + Phosphatidylglycerol (didodecanoyl, n-C12:0) [periplasm]
   Genes: WP_011699461.1 or WP_011700350.1

87. Phosphatidylglycerol transport via ABC system (n-C14:0, periplasm)
   ATP [cytosol] + H2O [cytosol] + Phosphatidylglycerol (ditetradecanoyl, n-C14:0) [cytosol] → ADP [cytosol] + H+ [cytosol] + Phosphate [cytosol] + Phosphatidylglycerol (ditetradecanoyl, n-C14:0) [periplasm]
   Genes: WP_011699461.1 or WP_011700350.1

88. Phosphatidylglycerol transport via ABC system (n-C14:1, periplasm)
   ATP [cytosol] + H2O [cytosol] + Phosphatidylglycerol (ditetradec-7-enoyl, n-C14:1) [cytosol] → ADP [cytosol] + H+ [cytosol] + Phosphate [cytosol] + Phosphatidylglycerol (ditetradec-7-enoyl, n-C14:1) [periplasm]
   Genes: WP_011699461.1 or WP_011700350.1

89. Phosphatidylglycerol transport via ABC system (n-C16:0, periplasm)
   ATP [cytosol] + H2O [cytosol] + Phosphatidylglycerol (dihexadecanoyl, n-C16:0) [cytosol] → ADP [cytosol] + H+ [cytosol] + Phosphate [cytosol] + Phosphatidylglycerol (dihexadecanoyl, n-C16:0) [periplasm]
   Genes: WP_011699461.1 or WP_011700350.1

90. Phosphatidylglycerol transport via ABC system (n-C16:1, periplasm)
   ATP [cytosol] + H2O [cytosol] + Phosphatidylglycerol (dihexadec-9-enoyl, n-C16:1) [cytosol] → ADP [cytosol] + H+ [cytosol] + Phosphate [cytosol] + Phosphatidylglycerol (dihexadec-9-enoyl, n-C16:1) [periplasm]
   Genes: WP_011699461.1 or WP_011700350.1

91. Phosphatidylglycerol transport via ABC system (n-C18:0, periplasm)
   ATP [cytosol] + H2O [cytosol] + Phosphatidylglycerol (dioctadecanoyl, n-C18:0) [cytosol] → ADP [cytosol] + H+ [cytosol] + Phosphate [cytosol] + Phosphatidylglycerol (dioctadecanoyl, n-C18:0) [periplasm]
   Genes: WP_011699461.1 or WP_011700350.1

92. Phosphatidylglycerol transport via ABC system (n-C18:1, periplasm)
   ATP [cytosol] + H2O [cytosol] + Phosphatidylglycerol (dioctadec-11-enoyl, n-C18:1) [cytosol] → ADP [cytosol] + H+ [cytosol] + Phosphate [cytosol] + Phosphatidylglycerol (dioctadec-11-enoyl, n-C18:1) [periplasm]
   Genes: WP_011699461.1 or WP_011700350.1

93. Phosphatidylglycerophosphate transport via ABC system (n-C12:0, periplasm)
   ATP [cytosol] + H2O [cytosol] + Phosphatidylglycerophosphate (didodecanoyl, n-C12:0) [cytosol] → ADP [cytosol] + H+ [cytosol] + Phosphate [cytosol] + Phosphatidylglycerophosphate (didodecanoyl, n-C12:0) [periplasm]
   Genes: WP_011698715.1 or WP_011699461.1 or WP_011700350.1

94. Phosphatidylglycerophosphate transport via ABC system (n-C14:0, periplasm)
   ATP [cytosol] + H2O [cytosol] + Phosphatidylglycerophosphate (ditetradecanoyl, n-C14:0) [cytosol] → ADP [cytosol] + H+ [cytosol] + Phosphate [cytosol] + Phosphatidylglycerophosphate (ditetradecanoyl, n-C14:0) [periplasm]
   Genes: WP_011699461.1 or WP_011700350.1

95. Phosphatidylglycerophosphate transport via ABC system (n-C14:1, periplasm)
   ATP [cytosol] + H2O [cytosol] + Phosphatidylglycerophosphate (ditetradec-7-enoyl, n-C14:1) [cytosol] → ADP [cytosol] + H+ [cytosol] + Phosphate [cytosol] + Phosphatidylglycerophosphate (ditetradec-7-enoyl, n-C14:1) [periplasm]
   Genes: WP_011699461.1 or WP_011700350.1

96. Phosphatidylglycerophosphate transport via ABC system (n-C16:0, periplasm)
   ATP [cytosol] + H2O [cytosol] + Phosphatidylglycerophosphate (dihexadecanoyl, n-C16:0) [cytosol] → ADP [cytosol] + H+ [cytosol] + Phosphate [cytosol] + Phosphatidylglycerophosphate (dihexadecanoyl, n-C16:0) [periplasm]
   Genes: WP_011698715.1 or WP_011699461.1 or WP_011700350.1

97. Phosphatidylglycerophosphate transport via ABC system (n-C16:1, periplasm)
   ATP [cytosol] + H2O [cytosol] + Phosphatidylglycerophosphate (dihexadec-9-enoyl, n-C16:1) [cytosol] → ADP [cytosol] + H+ [cytosol] + Phosphate [cytosol] + Phosphatidylglycerophosphate (dihexadec-9-enoyl, n-C16:1) [periplasm]
   Genes: WP_011698715.1 or WP_011699461.1 or WP_011700350.1

98. Phosphatidylglycerophosphate transport via ABC system (n-C18:0, periplasm)
   ATP [cytosol] + H2O [cytosol] + Phosphatidylglycerophosphate (dioctadecanoyl, n-C18:0) [cytosol] → ADP [cytosol] + H+ [cytosol] + Phosphate [cytosol] + Phosphatidylglycerophosphate (dioctadecanoyl, n-C18:0) [periplasm]
   Genes: WP_011698715.1 or WP_011699461.1 or WP_011700350.1

99. Phosphatidylglycerophosphate transport via ABC system (n-C18:1, periplasm)
   ATP [cytosol] + H2O [cytosol] + Phosphatidylglycerophosphate (dioctadec-11-enoyl, n-C18:1) [cytosol] → ADP [cytosol] + H+ [cytosol] + Phosphate [cytosol] + Phosphatidylglycerophosphate (dioctadec-11-enoyl, n-C18:1) [periplasm]
   Genes: WP_011698715.1 or WP_011699461.1 or WP_011700350.1

100. Inorganic diphosphatase (one proton translocation) (periplasm), EC 3.6.1.1
   H2O [cytosol] + Diphosphate [cytosol] → 2 Phosphate [cytosol] + H+ [periplasm]
   Genes: WP_011699833.1

101. H+/Propionate symporter (periplasm)
   H+ [periplasm] + Propionate (n-C3:0) [periplasm] → H+ [cytosol] + Propionate (n-C3:0) [cytosol]

102. L-proline reversible transport via proton symport (periplasm)
   H+ [periplasm] + L-Proline [periplasm] ⇌ H+ [cytosol] + L-Proline [cytosol]
   Genes: WP_041439504.1

103. Pyruvate reversible transport via proton symport (periplasm)
   H+ [periplasm] + Pyruvate [periplasm] ⇌ H+ [cytosol] + Pyruvate [cytosol]

104. Salmochelin S4 transport via ABC system periplasm
   ATP [cytosol] + H2O [cytosol] + Salmochelin-S4 [cytosol] → ADP [cytosol] + H+ [cytosol] + Phosphate [cytosol] + Salmochelin-S4 [periplasm]
   Genes: WP_011700810.1

105. Sulfoacetate transport via ABC system (periplasm)
   ATP [cytosol] + H2O [cytosol] + Sulfoacetate [periplasm] → ADP [cytosol] + H+ [cytosol] + Phosphate [cytosol] + Sulfoacetate [cytosol]
   Genes: WP_011698499.1 and WP_011700731.1 and WP_083763998.1

106. D-tartrate transport via proton symport (3 H) (periplasm)
   3 H+ [periplasm] + D-tartrate [periplasm] → 3 H+ [cytosol] + D-tartrate [cytosol]
   Genes: WP_011700775.1

107. L-threonine transport via ABC system (periplasm)
   ATP [cytosol] + H2O [cytosol] + L-Threonine [periplasm] → ADP [cytosol] + H+ [cytosol] + Phosphate [cytosol] + L-Threonine [cytosol]
   Genes: (WP_011697184.1 and WP_011697705.1 and WP_011697706.1 and WP_011698991.1 and WP_011699900.1) or (WP_011697188.1 and WP_011697705.1 and WP_011697706.1 and WP_011699899.1 and WP_011699900.1) or (WP_011697705.1 and WP_011697706.1 and WP_011697708.1 and WP_011698991.1 and WP_011699900.1)

108. Toluene transport via diffusion
   Toluene [periplasm] ⇌ Toluene [cytosol]

109. UHBZ1t LPAREN pp RPAREN
   H+ [periplasm] + 4-Hydroxybenzoate [periplasm] ⇌ 4-Hydroxybenzoate [cytosol] + H+ [cytosol]

110. L-valine transport via ABC system (periplasm)
   ATP [cytosol] + H2O [cytosol] + L-Valine [periplasm] → ADP [cytosol] + H+ [cytosol] + Phosphate [cytosol] + L-Valine [cytosol]
   Genes: (WP_011697184.1 and WP_011697705.1 and WP_011697706.1 and WP_011698991.1 and WP_011699900.1) or (WP_011697188.1 and WP_011697705.1 and WP_011697706.1 and WP_011699899.1 and WP_011699900.1) or (WP_011697258.1 and WP_011698536.1 and WP_011698538.1 and WP_011700851.1 and WP_083764002.1) or (WP_011697705.1 and WP_011697706.1 and WP_011697708.1 and WP_011698991.1 and WP_011699900.1)

111. L-xylulose transport in via proton symport (periplasm)
   H+ [periplasm] + L-Xylulose [periplasm] → H+ [cytosol] + L-Xylulose [cytosol]
   Genes: (WP_011699748.1 and WP_011699943.1 and WP_011700383.1) or (WP_011699943.1 and WP_011700383.1 and WP_049766428.1)

112. Arsenate reversible transport via symport (periplasm)
   H+ [periplasm] + Arsenate [periplasm] ⇌ Arsenate [cytosol] + H+ [cytosol]
   Genes: WP_011699126.1

113. Arsenate transporter via sodium antiport (periplasm)
   Arsenate [cytosol] + Sodium [periplasm] → Sodium [cytosol] + Arsenate [periplasm]
   Genes: WP_011700397.1

114. L-cysteine uptake via ABC system (periplasm), EC 3.6.3.21
   ATP [cytosol] + H2O [cytosol] + L-Cysteine [periplasm] → ADP [cytosol] + L-Cysteine [cytosol] + H+ [cytosol] + Phosphate [cytosol]
   Genes: WP_011697684.1 and WP_011700686.1 and WP_011700735.1

115. L-cysteine export via facilitated transport
   L-Cysteine [cytosol] → L-Cysteine [periplasm]
   Genes: WP_011697793.1

116. Formate transport via proton symport (uptake only, periplasm)
   Formate [periplasm] + H+ [periplasm] → Formate [cytosol] + H+ [cytosol]
   Genes: WP_011699552.1

117. Formate transport via diffusion (cytoplasm to periplasm)
   Formate [cytosol] → Formate [periplasm]
   Genes: WP_011699552.1

118. Oxalate:Formate antiporter (periplasm)
   Formate [cytosol] + Oxalate [periplasm] ⇌ Oxalate [cytosol] + Formate [periplasm]
   Genes: WP_011700162.1

119. Glutathione export via ABC system (cytoplasm to periplasm)
   ATP [cytosol] + Reduced glutathione [cytosol] + H2O [cytosol] → ADP [cytosol] + H+ [cytosol] + Phosphate [cytosol] + Reduced glutathione [periplasm]
   Genes: WP_011698252.1

120. Reduced glutathione via ABC system (periplasm)
   ATP [cytosol] + H2O [cytosol] + Reduced glutathione [periplasm] → ADP [cytosol] + Reduced glutathione [cytosol] + H+ [cytosol] + Phosphate [cytosol]

121. Indole transport via proton symport, irreversible (periplasm)
   H+ [cytosol] + Indole [cytosol] → H+ [periplasm] + Indole [periplasm]
   Genes: WP_011700114.1 or WP_011700475.1 or (WP_011700474.1 and WP_011700475.1) or (WP_011697633.1 and WP_011700474.1 and WP_011700475.1)

122. Indole transport via proton symport, reversible (periplasm)
   H+ [periplasm] + Indole [periplasm] ⇌ H+ [cytosol] + Indole [cytosol]

Subsystem: Transport, Inner Membrane